Organism: Vaccinium macrocarpon
Source: MapMan bin assignment (PLAZA 5.0)

Chaperone (1):
vmacro10879

MapMan bin: Protein translocation > chloroplast > outer envelope insertion system
Identifier: 23.1.1
Parent bin: Protein translocation > chloroplast
Child terms with annotated genes: Protein translocation > chloroplast > outer envelope insertion system > chaperone (AKR2) (1)
